A KEGG organism pathway
Organism: Amphiura filiformis (Eukaryotes > Animals > other Deuterostomes > Echinoderms)
The steps and any description are KEGG's general ones. This genome's genes are matched to them by orthology.
Only part of this genome's gene assignments is listed here.

Reaction sequence 1 (genes listed for only part of it)
(1) Dolichyl phosphate D-mannose + [Protein]-L-serine => (Man)1 (Ser/Thr)1. Dolichyl phosphate D-mannose + [Protein]-L-serine <=> Dolichyl phosphate + G13027 (R07620, EC 2.4.1.109). Catalysed by dolichyl-phosphate-mannose-protein mannosyltransferase: 140136964.
(2) (Man)1 (Ser/Thr)1 => (GlcNAc)1 (Man)1 (Ser/Thr)1. UDP-N-acetyl-D-glucosamine + G13027 <=> UDP + G13087 (R11407, EC 2.4.1.312). Catalysed by protein O-mannose beta-1,4-N-acetylglucosaminyltransferase: 140146262.
(3) (GlcNAc)1 (Man)1 (Ser/Thr)1 => O-mannose core M3. G13087 + UDP-N-acetyl-D-galactosamine <=> O-mannose core M3 + UDP (R12292, EC 2.4.1.313). Catalysed by beta-1,3-N-acetylgalactosaminyltransferase 2: 140135506.
(4) O-mannose core M3 => Phospho-core M3. Reaction R12293.
(5) New starting compound: CTP + D-Ribitol 5-phosphate => CDP-ribitol. CTP + D-Ribitol 5-phosphate <=> Diphosphate + CDP-ribitol (R02921, EC 2.7.7.40). Catalysed by D-ribitol-5-phosphate cytidylyltransferase: 140163800.
(6) CDP-ribitol + Phospho-core M3 => (GalNAc)1 (GlcNAc)1 (Man)1 (Rib-ol)1 (P)2 (Ser/Thr)1. Phospho-core M3 + CDP-ribitol <=> G13093 + CMP (R12294, EC 2.7.8.-). Catalysed by fukutin: 140146069.
(7) (GalNAc)1 (GlcNAc)1 (Man)1 (Rib-ol)1 (P)2 (Ser/Thr)1 => (GalNAc)1 (GlcNAc)1 (Man)1 (Rib-ol)2 (P)3 (Ser/Thr)1. Reaction R12295.
(8) (GalNAc)1 (GlcNAc)1 (Man)1 (Rib-ol)2 (P)3 (Ser/Thr)1 => (GalNAc)1 (GlcNAc)1 (Man)1 (Rib-ol)2 (Xyl)1 (P)3 (Ser/Thr)1. UDP-D-xylose + G13094 <=> UDP + G13095 (R12244, EC 2.4.2.61). Catalysed by alpha-dystroglycan beta1,4-xylosyltransferase: 140148987.
(9) (GalNAc)1 (GlcNAc)1 (Man)1 (Rib-ol)2 (Xyl)1 (P)3 (Ser/Thr)1 => (GalNAc)1 (GlcA)1 (GlcNAc)1 (Man)1 (Rib-ol)2 (Xyl)1 (P)3 (Ser/Thr)1. G13095 + UDP-D-glucuronate <=> G13096 + UDP (R12296, EC 2.4.1.-). Catalysed by beta-1,4-glucuronyltransferase 1: 140135403.
(10) (GalNAc)1 (GlcA)1 (GlcNAc)1 (Man)1 (Rib-ol)2 (Xyl)1 (P)3 (Ser/Thr)1 => (GalNAc)1 (GlcA)1 (GlcNAc)1 (Man)1 (Rib-ol)2 (Xyl)2 (P)3 (Ser/Thr)1. G13096 + UDP-D-xylose <=> G13097 + UDP (R12297, EC 2.4.2.-). Catalysed by glycosyltransferase-like protein LARGE: 140155107.
(11) (GalNAc)1 (GlcA)1 (GlcNAc)1 (Man)1 (Rib-ol)2 (Xyl)2 (P)3 (Ser/Thr)1 => (GalNAc)1 (GlcA)2 (GlcNAc)1 (Man)1 (Rib-ol)2 (Xyl)2 (P)3 (Ser/Thr)1. G13097 + UDP-D-glucuronate <=> G13098 + UDP (R12298, EC 2.4.1.-). Catalysed by glycosyltransferase-like protein LARGE: 140155107.

Further reactions
(Man)1 (Ser/Thr)1 => (GlcNAc)1 (Man)1 (Ser/Thr)1. UDP-N-acetyl-D-glucosamine + G13027 <=> UDP + G13026 (R07619, EC 2.4.1.-). Catalysed by beta-1,2-N-acetylglucosaminyltransferase: 140145950.

Other genes on the map
140146805: N-acetyllactosaminide alpha-2,3-sialyltransferase (sialyltransferase 6) [K00781; EC 2.4.3.6]

This pathway is Mannose type O-glycan biosynthesis - Amphiura filiformis.
KEGG pathway afil00515
Class: Metabolism > Glycan biosynthesis and metabolism
